Organism: Ricinus communis
Source: CastorbeanCyc enzyme list, placed on PMN pathways by enzyme name (computationally predicted pathway/genome database)

Steps:
1. a tRNAglu + L-glutamate + ATP => an L-glutamyl-[tRNAGlu] + diphosphate + AMP (EC 6.1.1.17)
   no enzyme is linked to this step in the database
2. an L-glutamyl-[tRNAGlu] + NADPH + H+ => (S)-4-amino-5-oxopentanoate + NADP+ + a tRNAglu (EC 1.2.1.70)
   enzyme: glutamyl-tRNA reductase, encoded by 30170.T000027, 29804.T000041
3. (S)-4-amino-5-oxopentanoate => 5-aminolevulinate (EC 5.4.3.8)
   enzyme: glutamate-1-semialdehyde aminotransferase, encoded by 30147.T000721, 29728.T000038
4. 2 5-aminolevulinate => H+ + 2 H2O + porphobilinogen (EC 4.2.1.24)
   enzyme: porphobilinogen synthase, encoded by 29908.T000175
5. 4 porphobilinogen + H2O => preuroporphyrinogen + 4 ammonium (EC 2.5.1.61)
   enzyme: hydroxymethylbilane synthase, encoded by 30153.T000007
6. preuroporphyrinogen => uroporphyrinogen-III + H2O (EC 4.2.1.75)
   enzyme: uroporphyrinogen-III synthase, encoded by 30170.T000333, 39173.T000001

Genes (8): 30170.T000027, 29804.T000041, 30147.T000721, 29728.T000038, 29908.T000175, 30153.T000007, 30170.T000333, 39173.T000001

Pathway name: tetrapyrrole biosynthesis I (from glutamate)

Identifier: PWY-5188
Pathway class: Tetrapyrrole Biosynthesis
Part of: superpathay of heme b biosynthesis from glutamate
Linked pathways: uroporphyrinogen-III -> heme b biosynthesis II (oxygen-independent) -> siroheme biosynthesis
Evidence in the reference record: experimental

Summary (from the reference record of this pathway):
Tetrapyrroles are compounds whose molecules have four rings of the pyrrole type, generally linked together by single-atom bridges between the alpha positions of the five-membered pyrrole rings. Tetrapyrroles function as a metal-binding cofactor in many important enzymes, proteins and pigments, such as heme, chlorophyll, cobalamine (vitamin B12), siroheme, and cofator F430. The biosynthesis of all of these cofactors start in a similar manner, with the production of the intermediate uroporphyrinogen-III. This intermediate is an important branch point: its methylation directs it toward siroheme, cobalamin or cofactor F430 synthesis, while decarboxylation directs it toward the synthesis of heme and chlorophyll [PMID 14633982]. The tetrapyrrole biosynthetic pathway shown here, which starts with glutamate, is found in plants, many bacteria (including Escherichia coli), and the archaea. The bisynthetic pathway proceed proceed through the important intermediate uroporphyrinogen-III, which is a major branch point that leads to biosynthesis of different tetrapyrrole compounds.
